Coenzyme A biosynthesis in Parahaliea aestuarii

Class: Cofactor biosynthesis. Proteins placed by automatic annotation (unreviewed entries).

Sub-pathway: CoA from (R)-pantothenate
Step 1 of 5: pantothenate kinase (EC 2.7.1.33). Genes: coaX (FVW59_01175, A0A5C9A5U3)
  (R)-pantothenate + ATP = (R)-4'-phosphopantothenate + ADP + H(+) [RHEA:16373]
Step 3 of 5: phosphopantothenoylcysteine decarboxylase (EC 4.1.1.36); phosphopantothenate--cysteine ligase (CTP) (EC 6.3.2.5). Genes: coaBC (FVW59_08365, A0A5C8ZV61)
  N-[(R)-4-phosphopantothenoyl]-L-cysteine + H(+) = (R)-4'-phosphopantetheine + CO2 [RHEA:16793]
  (R)-4'-phosphopantothenate + L-cysteine + CTP = N-[(R)-4-phosphopantothenoyl]-L-cysteine + CMP + diphosphate + H(+) [RHEA:19397]
Step 4 of 5: pantetheine-phosphate adenylyltransferase (EC 2.7.7.3). Genes: coaD (FVW59_08395, A0A5C8ZYV8)
  (R)-4'-phosphopantetheine + ATP + H(+) = 3'-dephospho-CoA + diphosphate [RHEA:19801]
Step 5 of 5: dephospho-CoA kinase (EC 2.7.1.24). Genes: coaE (FVW59_03365, A0A5C9A246)
  3'-dephospho-CoA + ATP = ADP + CoA + H(+) [RHEA:18245]
